Glycolysis in Clostridium paraputrificum

Class: Carbohydrate degradation. Proteins placed by automatic annotation (unreviewed entries).

Sub-pathway: D-glyceraldehyde 3-phosphate and glycerone phosphate from D-glucose
Step 2 of 4: glucose-6-phosphate isomerase (EC 5.3.1.9). Genes: pgi (CP373A1_13720, A0A1B8RLU3)
  alpha-D-glucose 6-phosphate = beta-D-fructose 6-phosphate [RHEA:11816]
Step 3 of 4: diphosphate--fructose-6-phosphate 1-phosphotransferase (EC 2.7.1.90). Genes: pfp (CP373A1_00700, A0A1B8RTI0)
  beta-D-fructose 6-phosphate + diphosphate = beta-D-fructose 1,6-bisphosphate + phosphate + H(+) [RHEA:13613]
Step 3 of 4: 6-phosphofructokinase (EC 2.7.1.11). Genes: pfkA (CP373A1_08400, A0A173Z5U2), pfkA (CP373A1_04965, A0A174FG75)
  beta-D-fructose 6-phosphate + ATP = beta-D-fructose 1,6-bisphosphate + ADP + H(+) [RHEA:16109]

Sub-pathway: D-glyceraldehyde 3-phosphate from glycerone phosphate
Step 1 of 1: triose-phosphate isomerase (EC 5.3.1.1). Genes: tpiA (CP373A1_16275, A0A174E614)
  D-glyceraldehyde 3-phosphate = dihydroxyacetone phosphate [RHEA:18585]

Sub-pathway: pyruvate from D-glyceraldehyde 3-phosphate
Step 2 of 5: phosphoglycerate kinase (EC 2.7.2.3). Genes: pgk (CP373A1_16280, A0A174E1W5)
  (2R)-3-phosphoglycerate + ATP = (2R)-3-phospho-glyceroyl phosphate + ADP [RHEA:14801]
Step 3 of 5: phosphoglycerate mutase (2,3-diphosphoglycerate-dependent) (EC 5.4.2.11); phosphoglycerate mutase (2,3-diphosphoglycerate-independent) (EC 5.4.2.12). Genes: gpmA (CP373A1_09080, A0A173YRQ6), gpmI (CP373A1_16755, A0A174E1Y3)
  (2R)-2-phosphoglycerate = (2R)-3-phosphoglycerate [RHEA:15901]
Step 4 of 5: phosphopyruvate hydratase (EC 4.2.1.11). Genes: eno (CP373A1_02505, A0A174CZP4), eno (CP373A1_16715, A0A174E1X2)
  (2R)-2-phosphoglycerate = phosphoenolpyruvate + H2O [RHEA:10164]
Step 5 of 5: pyruvate kinase (EC 2.7.1.40). Genes: CP373A1_08945 (A0A173YTH2), CP373A1_04960 (A0A174FC67), CP373A1_10120 (A0A174QVD4)
  pyruvate + ATP = phosphoenolpyruvate + ADP + H(+) [RHEA:18157]
